Protoheme biosynthesis in Aspergillus ellipticus CBS 707.79

Class: Porphyrin-containing compound metabolism. Proteins placed by automatic annotation (unreviewed entries).

Sub-pathway: protoheme from protoporphyrin-IX
Step 1 of 1: protoporphyrin ferrochelatase (EC 4.98.1.1). Genes: BO71DRAFT_355881 (A0A319DPJ4)
  heme b + 2 H(+) = protoporphyrin IX + Fe(2+) [RHEA:22584]
